L-tryptophan biosynthesis in Acinetobacter gyllenbergii CIP 110306 = MTCC 11365

Class: Amino-acid biosynthesis. Proteins placed by automatic annotation (unreviewed entries).

Sub-pathway: L-tryptophan from chorismate
Step 1 of 5: anthranilate synthase (EC 4.1.3.27). Genes: trpE (F957_03129, A0A829HG18)
  chorismate + L-glutamine = anthranilate + pyruvate + L-glutamate + H(+) [RHEA:21732]
Step 2 of 5: anthranilate phosphoribosyltransferase (EC 2.4.2.18). Genes: trpD (F957_02376, A0A829HG78)
  N-(5-phospho-beta-D-ribosyl)anthranilate + diphosphate = 5-phospho-alpha-D-ribose 1-diphosphate + anthranilate [RHEA:11768]
Step 3 of 5: phosphoribosylanthranilate isomerase (EC 5.3.1.24). Genes: trpF (F957_00695, A0A829HKZ9)
  N-(5-phospho-beta-D-ribosyl)anthranilate = 1-(2-carboxyphenylamino)-1-deoxy-D-ribulose 5-phosphate [RHEA:21540]
Step 4 of 5: indole-3-glycerol-phosphate synthase (EC 4.1.1.48). Genes: trpC (F957_02377, A0A829HGG5)
  1-(2-carboxyphenylamino)-1-deoxy-D-ribulose 5-phosphate + H(+) = (1S,2R)-1-C-(indol-3-yl)glycerol 3-phosphate + CO2 + H2O [RHEA:23476]
Step 5 of 5: tryptophan synthase (EC 4.2.1.20). Genes: trpB (F957_01349, A0A829HJ26), trpA (F957_00704, A0A829HJU3), trpB (F957_00696, A0A829HK19)
  (1S,2R)-1-C-(indol-3-yl)glycerol 3-phosphate + L-serine = D-glyceraldehyde 3-phosphate + L-tryptophan + H2O [RHEA:10532]
